Carbohydrate-active enzymes of one genome, by CAZy family (locus or protein name [GenBank protein]).
Glycoside Hydrolases (GH) in 3 proteins; GlycosylTransferases (GT) in 26 proteins; Carbohydrate Esterases (CE) in 1 proteins; Carbohydrate-Binding Modules (CBM) in 1 proteins

GH23
  hp2017_0635 [ADZ49729.1]
GH23+CBM50
  hp2017_1526 [ADZ50651.1]
GH33
  hp2017_0567 [ADZ49660.1]
GT2
  hp2017_0107 [ADZ49187.1]
GT4
  hp2017_0986 (CapJ) [ADZ50095.1]
GT8
  hp2017_0164 [ADZ49244.1]
  hp2017_1353 [ADZ50472.1]
  hp2017_0211 [ADZ49292.1]
  hp2017_0869 [ADZ49972.1]
  hp2017_1057 [ADZ50167.1]
  hp2017_1056 (fragment) [ADZ50166.1]
GT9
  hp2017_1149 (WaaF) [ADZ50261.1]
  hp2017_1242 [ADZ50356.1]
  hp2017_04593 [ADZ49547.1]
  hp2017_0286 (WaaC) [ADZ49368.1]
GT10
  hp2017_0641 (FucT) [ADZ49735.1]
GT11
  hp2017_00992+hp2017_00991 [ADZ49177.1]
GT19
  hp2017_0846 (LpxB) [ADZ49949.1]
GT25
  hp2017_0786 [ADZ49888.1]
  hp2017_0606 [ADZ49700.1]
  hp2017_0809 (Lex2B) [ADZ49911.1]
  hp2017_0607 [ADZ49701.1]
GT28
  hp2017_1109 (MurG) [ADZ50219.1]
GT30
  hp2017_0941 (WaaA) [ADZ50046.1]
GT51
  hp2017_0585 [ADZ49679.1]
GT82
  hp2017_02222 [ADZ49304.1]
GT119
  hp2017_1513 (FtsW) [ADZ50638.1]
GT121
  hp2017_0413 [ADZ49499.1]
GTnc
  hp2017_03342 [ADZ49418.1]
CE11
  hp2017_0400 (LpxC) [ADZ49486.1]

Name of this entry: Helicobacter pylori 2017.